A KEGG organism pathway
Organism: Maridesulfovibrio salexigens (Prokaryotes > Bacteria > Thermodesulfobacteriota > Maridesulfovibrio)
Projected from a reference pathway through KEGG orthologs, so not all of it need apply to this organism.

Genes:
- Desal_2815: single-stranded-DNA-specific exonuclease RecJ [K07462; EC 3.1.-.-]
- Desal_2838: single-strand binding protein [K03111]
- Desal_1984: DNA repair protein RecO [K03584]
- Desal_2434: recombination protein RecR [K06187]
- Desal_3121: recA protein [K03553]
- Desal_2884: Holliday junction DNA helicase RuvA [K03550]
- Desal_2883: Holliday junction DNA helicase RuvB [K03551; EC 5.6.2.4]
- Desal_2885: crossover junction endodeoxyribonuclease RuvC [K01159; EC 3.1.21.10]
- Desal_2433: helicase, RecD/TraA family [K03581; EC 3.1.11.5]
- Desal_3345: DNA polymerase III, alpha subunit [K02337; EC 2.7.7.7]
- Desal_3784: DNA polymerase III, beta subunit [K02338; EC 2.7.7.7]
- Desal_2436: DNA polymerase III, subunits gamma and tau [K02343; EC 2.7.7.7]
- Desal_0648: DNA polymerase III delta [K02340; EC 2.7.7.7]
- Desal_1461: DNA polymerase III, delta prime subunit, putative [K02341; EC 2.7.7.7]
- Desal_1800: primosomal protein N' [K04066; EC 5.6.2.4]

The pathway described above: Homologous recombination - Maridesulfovibrio salexigens
KEGG pathway dsa03440
Class: Genetic Information Processing > Replication and repair
